Pathway: Chloroalkane and chloroalkene degradation - Formosa sediminum
KEGG pathway fop00625
Organism: Formosa sediminum (Prokaryotes > Bacteria > Bacteroidota > Formosa)
Projected from a reference pathway through KEGG orthologs, so not all of it need apply to this organism.
Class: Metabolism > Xenobiotics biodegradation and metabolism

Reactions
Chloroacetaldehyde => Chloroacetic acid. Chloroacetaldehyde + NAD+ + H2O <=> Chloroacetic acid + NADH + H+ (R05286, EC 1.2.1.3). Catalysed by aldehyde dehydrogenase (NAD+): FNB79_02930.
Chloroacetic acid => Glycolate. Chloroacetic acid + H2O <=> Glycolate + Hydrochloric acid (R05287, EC 3.8.1.2). Catalysed by 2-haloacid dehalogenase: FNB79_08595, FNB79_12240.
trans-3-Chloro-2-propene-1-ol => trans-3-Chloroallyl aldehyde. trans-3-Chloro-2-propene-1-ol + NAD+ <=> trans-3-Chloroallyl aldehyde + NADH + H+ (R05233, EC 1.1.1.1). Catalysed by alcohol dehydrogenase: FNB79_16325.
trans-3-Chloroallyl aldehyde => trans-3-Chloroacrylic acid. trans-3-Chloroallyl aldehyde + H2O <=> trans-3-Chloroacrylic acid + 2 H+ (R05237, EC 1.2.1.3). Catalysed by aldehyde dehydrogenase (NAD+): FNB79_02930.
cis-3-Chloro-2-propene-1-ol => cis-3-Chloroallyl aldehyde. cis-3-Chloro-2-propene-1-ol + NAD+ <=> cis-3-Chloroallyl aldehyde + NADH + H+ (R05234, EC 1.1.1.1). Catalysed by alcohol dehydrogenase: FNB79_16325.
cis-3-Chloroallyl aldehyde => cis-3-Chloroacrylic acid. cis-3-Chloroallyl aldehyde + H2O <=> cis-3-Chloroacrylic acid + 2 H+ (R05238, EC 1.2.1.3). Catalysed by aldehyde dehydrogenase (NAD+): FNB79_02930.
